L-valine biosynthesis in Oceanobacillus piezotolerans

Class: Amino-acid biosynthesis. Proteins placed by automatic annotation (unreviewed entries).

Sub-pathway: L-valine from pyruvate
Step 1 of 4: acetolactate synthase (EC 2.2.1.6). Genes: ilvN (D8M04_06070, A0A498D8A5), ilvB (D8M04_06075, A0A498DCR4)
  2 pyruvate + H(+) = (2S)-2-acetolactate + CO2 [RHEA:25249]
Step 2 of 4: ketol-acid reductoisomerase (NADP(+)) (EC 1.1.1.86); ketol-acid reductoisomerase [NAD(P)(+)] (EC 1.1.1.383). Genes: ilvC (D8M04_06065, A0A498D7T1)
  (2R)-2,3-dihydroxy-3-methylbutanoate + NADP(+) = (2S)-2-acetolactate + NADPH + H(+) [RHEA:22068]
  (2R,3R)-2,3-dihydroxy-3-methylpentanoate + NADP(+) = (S)-2-ethyl-2-hydroxy-3-oxobutanoate + NADPH + H(+) [RHEA:13493]
Step 3 of 4: dihydroxy-acid dehydratase (EC 4.2.1.9). Genes: ilvD (D8M04_08030, A0A498DCX8)
  (2R)-2,3-dihydroxy-3-methylbutanoate = 3-methyl-2-oxobutanoate + H2O [RHEA:24809]
  (2R,3R)-2,3-dihydroxy-3-methylpentanoate = (S)-3-methyl-2-oxopentanoate + H2O [RHEA:27694]
Step 3 of 4: dihydroxy-acid dehydratase (EC 4.2.1.9). Genes: ilvD (D8M04_06080, A0A498DB08)
  (2R,3R)-2,3-dihydroxy-3-methylpentanoate = (S)-3-methyl-2-oxopentanoate + H2O [RHEA:27694]
  (2R)-2,3-dihydroxy-3-methylbutanoate = 3-methyl-2-oxobutanoate + H2O [RHEA:24809]
Step 4 of 4: branched-chain-amino-acid transaminase (EC 2.6.1.42). Genes: D8M04_06110 (A0A498DAP7)
  L-valine + 2-oxoglutarate = 3-methyl-2-oxobutanoate + L-glutamate [RHEA:24813]
  L-isoleucine + 2-oxoglutarate = (S)-3-methyl-2-oxopentanoate + L-glutamate [RHEA:24801]
  L-leucine + 2-oxoglutarate = 4-methyl-2-oxopentanoate + L-glutamate [RHEA:18321]
